Organism: Vitis vinifera
Source: GrapeCyc enzyme list, placed on PMN pathways by enzyme name (computationally predicted pathway/genome database)

Reaction steps:
1. ATP + UMP => ADP + UDP (EC 2.7.4.22, 2.7.4.14)
   enzyme: UMP kinase, encoded by Vitvi15g00890, Vitvi08g01538, Vitvi13g00728, Vitvi16g00746, Vitvi15g00373, Vitvi04g01645
2. ATP + UDP => ADP + UTP (EC 2.7.4.6)
   no enzyme is linked to this step in the database
3. ATP + UTP + L-glutamine + H2O => 2 H+ + ADP + phosphate + CTP + L-glutamate (EC 6.3.4.2)
   enzyme: CTP synthetase, encoded by Vitvi01g01236, Vitvi13g00574, Vitvi19g01776, Vitvi07g00387

Genes (10): Vitvi15g00890, Vitvi08g01538, Vitvi13g00728, Vitvi16g00746, Vitvi15g00373, Vitvi04g01645, Vitvi01g01236, Vitvi13g00574, Vitvi19g01776, Vitvi07g00387

The pathway described above is: UTP and CTP de novo biosynthesis

Identifier: PWY-7176
Pathway class: Pyrimidine Ribonucleotide De Novo Biosynthesis
Part of: superpathway of pyrimidine deoxyribonucleotides de novo biosynthesis; superpathway of pyrimidine ribonucleosides salvage; superpathway of pyrimidine ribonucleotides de novo biosynthesis; superpathway of pyrimidine nucleobases salvage
Linked pathways: UMP -> pyrimidine nucleobases salvage I -> UMP biosynthesis I; CTP -> pyrimidine deoxyribonucleotides de novo biosynthesis I
Evidence in the reference record: experimental

Summary (from the reference record of this pathway):
General Background Pyrimidine and purine nucleotides are found in all living organisms. They are essential components of nucleic acids, and play a crucial role in growth, development and reproduction, as well as in a large number of essential metabolic progressions such as interconversions from sugars to polysaccharides, glycoproteins and phospholipids [PMID 9576794, 12369616, 16024685, 16669783]. The de novo pyrimidine nucleotide biosynthetic pathway (see UMP biosynthesis I) converts hydrogencarbonate, L-glutamine, L-aspartate and 5-phospho-α-D-ribose 1-diphosphate (PRPP) to UMP (UMP). This pathway appears to be one of the most ancient biochemical pathways as it is evolutionary conserved in all species. UMP is subsequently converted to other pyrimidines, as described in this pathway. About This Pathway The de novo biosynthesis of pyrimidine nucleotides starts with UMP, and proceeds via UDP to UTP. CTP is only formed de novo by deamination of UTP. The first enzyme of the pathway, UMP kinase, catalyzes the phosphorylation of UMP to form UDP. The eukaryotic enzyme also catalyzes the phosphorylation of CMP to CDP, and was thus named UMP/CMP kinase [PMID 15604701]. The next enzyme in the pathway, nucleoside diphosphate kinase (NDK), catalyzes a reaction in which the terminal phosphate of a nucleoside-triphosphate is transferred to a nucleoside-diphosphate - in this case, the transfer of a phosphate from the purine ATP to the pyrimidine UDP, forming UTP. The enzyme has a broad substrate specificity, and is involved in the biosynthesis of several nucleoside-triphosphates, including formation of CTP from CDP. In the plant Arabidopsis thaliana the enzyme is encoded by a small gene family and has been demonstrated to mediate polar auxin transport [PMID 15927941] and interact with other proteins conferring stress tolerance [PMID 12506203]. Interconversion between thymidine and cytidine nucleotides is made possible by the glutamine (or ammonia)-dependent enzyme CTP synthase.
